EMBL GEMs Yuhushiella deserti CGMCC 4 5579: Transport
Organism: Yuhushiella deserti CGMCC 4 5579
75 reactions and 70 genes.
The model file names no subsystems; reactions are grouped by the subsystem or pathway that their identifiers have in BiGG, VMH, KEGG or MetaCyc, so a group may be only a fragment of its pathway.

1. 2  hydroxymethyl phenol transport inout via proton symport (2HXMPt6)
   H+ [extracellular space] + 2 Hydroxymethyl phenol [extracellular space] <=> H+ [cytosol] + 2 Hydroxymethyl phenol [cytosol]

2. 2 Phosphoglycolate transport inout via proton symport (2PGLYCt6)
   H+ [extracellular space] + 2-Phosphoglycolate [extracellular space] <=> 2-Phosphoglycolate [cytosol] + H+ [cytosol]

3. L arabinitol transport via passive diffusion (ABTt_1)
   L Arabinitol [extracellular space] <=> L Arabinitol [cytosol]

4. N-Acetyl-D-glucosamine transport via PEP:Pyr PTS (ACGApts)
   Phosphoenolpyruvate [cytosol] + N-Acetyl-D-glucosamine [extracellular space] => N-Acetyl-D-glucosamine 6-phosphate [cytosol] + Pyruvate [cytosol]
   Genes: WP_092533595.1

5. Acetoin transport via ABC system (ACTNabc)
   ATP [cytosol] + H2O [cytosol] + R Acetoin [extracellular space] => ADP [cytosol] + H+ [cytosol] + Phosphate [cytosol] + R Acetoin [cytosol]

6. ACYSBMNt
   Acetyl-cystine-bimane [cytosol] <=> Acetyl-cystine-bimane [extracellular space]

7. Arbutin transport via PEPPyr PTS (ARBTpts)
   Phosphoenolpyruvate [cytosol] + Arbutin [extracellular space] => Arbutin 6-phosphate [cytosol] + Pyruvate [cytosol]

8. BMNt
   Bimane [cytosol] <=> Bimane [extracellular space]

9. Calcium transport inout via proton antiporter (CAt4)
   Calcium [cytosol] + H+ [extracellular space] <=> H+ [cytosol] + Calcium [extracellular space]
   Genes: WP_092533753.1

10. Cadmium transport out via ABC system (CD2abc1), EC 3.6.3.46
   ATP [cytosol] + Cadmium [cytosol] + H2O [cytosol] => ADP [cytosol] + H+ [cytosol] + Phosphate [cytosol] + Cadmium [extracellular space]
   Genes: WP_092527987.1

11. Oligo-cellulose (6) transport via ABC system (CEL6abc)
   ATP [cytosol] + H2O [cytosol] + Cellulose (n=6 repeating units) [extracellular space] => ADP [cytosol] + H+ [cytosol] + Phosphate [cytosol] + Cellulose (n=6 repeating units) [cytosol]

12. Choline transport via ABC system (CHLabc)
   ATP [cytosol] + H2O [cytosol] + Choline [extracellular space] => ADP [cytosol] + Choline [cytosol] + H+ [cytosol] + Phosphate [cytosol]
   Genes: WP_092529032.1 and WP_092529034.1 and WP_092529036.1 and WP_092529038.1

13. Chloride transport via proton antiport (2:1) (periplasm) (CLt3r_2)
   H+ [cytosol] + 2 Chloride [extracellular space] <=> 2 Chloride [cytosol] + H+ [extracellular space]

14. Cobalt (Co+2) transport via diffusion (extracellular to cytoplasm) (COBALTt5)
   Co2+ [cytosol] <=> Co2+ [extracellular space]
   Genes: WP_092530981.1

15. Diacetyl transport out via proton antiport (DACTt3)
   H+ [extracellular space] + Diacetyl [cytosol] => H+ [cytosol] + Diacetyl [extracellular space]

16. D-alanine transport via proton symport (DALAt2r)
   D-Alanine [extracellular space] + H+ [extracellular space] <=> D-Alanine [cytosol] + H+ [cytosol]
   Genes: WP_092528061.1 or WP_092529258.1

17. Dextrin transport in via proton symport (DEXTRINt2)
   H+ [extracellular space] + Dextrin [extracellular space] => H+ [cytosol] + Dextrin [cytosol]

18. D-serine transport via proton symport (DSERt2)
   H+ [extracellular space] + D-Serine [extracellular space] <=> H+ [cytosol] + D-Serine [cytosol]

19. Ethanolamine transport inout via proton symport (ETHAt6)
   Ethanolamine [extracellular space] + H+ [extracellular space] => Ethanolamine [cytosol] + H+ [cytosol]
   Genes: WP_092526818.1

20. Iron (II) transport via ABC system (FE2abc)
   ATP [cytosol] + H2O [cytosol] + Fe2+ [extracellular space] => ADP [cytosol] + Fe2+ [cytosol] + H+ [cytosol] + Phosphate [cytosol]
   Genes: WP_092530494.1 or (WP_092529860.1 and WP_092529979.1)

21. Iron (III) transport via ABC system (FE3abc), EC 3.6.3.30
   ATP [cytosol] + H2O [cytosol] + Fe3+ [extracellular space] => ADP [cytosol] + Fe3+ [cytosol] + H+ [cytosol] + Phosphate [cytosol]
   Genes: WP_092529860.1 and WP_092529979.1

22. Fumarate reversible transport via symport (FUMt2r)
   Fumarate [extracellular space] + H+ [extracellular space] <=> Fumarate [cytosol] + H+ [cytosol]
   Genes: WP_092531065.1

23. D-galactose transport via ABC system (GALabc), EC 3.6.3.17
   ATP [cytosol] + H2O [cytosol] + D-Galactose [extracellular space] => ADP [cytosol] + D-Galactose [cytosol] + H+ [cytosol] + Phosphate [cytosol]
   Genes: WP_092530142.1 and WP_092530143.1 and WP_092530144.1

24. D galactose transport in via proton symport (GALt2)
   D-Galactose [extracellular space] + H+ [extracellular space] => D-Galactose [cytosol] + H+ [cytosol]
   Genes: WP_092527866.1

25. D-glucose transport via ABC system (GLCabc), EC 3.6.3.17
   ATP [cytosol] + H2O [cytosol] + D-Glucose [extracellular space] => ADP [cytosol] + D-Glucose [cytosol] + H+ [cytosol] + Phosphate [cytosol]
   Genes: (WP_092530142.1 and WP_092530143.1 and WP_092530144.1) or (WP_092530985.1 and WP_092530986.1 and WP_092530987.1)

26. D gluconate transport via proton symport (GLCNt2ir)
   H+ [extracellular space] + D Gluconate [extracellular space] => H+ [cytosol] + D Gluconate [cytosol]
   Genes: WP_092531104.1

27. D-gluconate transport via proton symport, reversible (GLCNt2r)
   D-Gluconate [extracellular space] + H+ [extracellular space] <=> D-Gluconate [cytosol] + H+ [cytosol]
   Genes: WP_092531104.1 or WP_092535972.1

28. L-glutamine transport via ABC system (GLNabc), EC 3.6.3.21
   ATP [cytosol] + H2O [cytosol] + L-Glutamine [extracellular space] => ADP [cytosol] + L-Glutamine [cytosol] + H+ [cytosol] + Phosphate [cytosol]
   Genes: WP_092529854.1 and WP_092530140.1 and WP_092531639.1 and WP_092531648.1

29. L-glutamate transport via ABC system (GLUabc), EC 3.6.3.21
   ATP [cytosol] + H2O [cytosol] + L-Glutamate [extracellular space] => ADP [cytosol] + L-Glutamate [cytosol] + H+ [cytosol] + Phosphate [cytosol]
   Genes: WP_092530140.1 and WP_092530141.1

30. L glutamate transport via proton symport  reversible (GLUt2r)
   L-Glutamate [extracellular space] + H+ [extracellular space] <=> L-Glutamate [cytosol] + H+ [cytosol]
   Genes: WP_092531065.1

31. Glycerol 3 phosphate transport in via proton symport (GLY3Pt2)
   Glycerol 3-phosphate [extracellular space] + H+ [extracellular space] => Glycerol 3-phosphate [cytosol] + H+ [cytosol]
   Genes: WP_092531107.1

32. Glycine betaine transport via ABC system (GLYBabc)
   ATP [cytosol] + H2O [cytosol] + Glycine betaine [extracellular space] => ADP [cytosol] + Glycine betaine [cytosol] + H+ [cytosol] + Phosphate [cytosol]
   Genes: WP_092529032.1 and WP_092529034.1 and WP_092529036.1 and WP_092529038.1

33. Glycine betaine transport via proton symport, reversible (GLYBt2r)
   Glycine betaine [extracellular space] + H+ [extracellular space] <=> Glycine betaine [cytosol] + H+ [cytosol]
   Genes: WP_092532907.1

34. Glycogen transport in (GLYCOGENt)
   Glycogen [extracellular space] => Glycogen [cytosol]

35. Glycerol transport via uniport (facilitated diffusion) (GLYCt1)
   Glycerol [extracellular space] => Glycerol [cytosol]
   Genes: WP_092531074.1

36. Hexanesulfonate transport via ABC system (HEXSabc)
   ATP [cytosol] + H2O [cytosol] + Hexanesulfonate [extracellular space] => ADP [cytosol] + H+ [cytosol] + Phosphate [cytosol] + Hexanesulfonate [cytosol]

37. Mercury transport (HGt)
   Hg2+ [extracellular space] <=> Hg2+ [cytosol]
   Genes: WP_092532635.1

38. Hydroquinone transport inout via proton symport (HQNt6)
   H+ [extracellular space] + Hydroquinone [extracellular space] <=> H+ [cytosol] + Hydroquinone [cytosol]

39. Inositol transport in via proton symport (INSTt2)
   H+ [extracellular space] + Myo-Inositol [extracellular space] <=> H+ [cytosol] + Myo-Inositol [cytosol]

40. Laminoribiose transport via ABC-transporter (LMN2abc)
   ATP [cytosol] + H2O [cytosol] + Laminaribiose [extracellular space] => ADP [cytosol] + H+ [cytosol] + Phosphate [cytosol] + Laminaribiose [cytosol]
   Genes: WP_092530142.1 and WP_092530143.1 and WP_092530144.1

41. L lysine transport out via proton antiport reversible (LYSt3r)
   L-Lysine [cytosol] + H+ [extracellular space] => H+ [cytosol] + L-Lysine [extracellular space]
   Genes: WP_092526827.1

42. D malate transport in via proton symport (MAL_Dt2)
   H+ [extracellular space] + D-Malate [extracellular space] => H+ [cytosol] + D-Malate [cytosol]

43. L malate reversible transport via proton symport (MALt2r)
   H+ [extracellular space] + L-Malate [extracellular space] <=> H+ [cytosol] + L-Malate [cytosol]
   Genes: WP_092531065.1

44. Maltose transport via ABC system (MALTabc), EC 3.6.3.19
   ATP [cytosol] + H2O [cytosol] + Maltose [extracellular space] => ADP [cytosol] + H+ [cytosol] + Maltose [cytosol] + Phosphate [cytosol]
   Genes: (WP_092530142.1 and WP_092530143.1 and WP_092530144.1) or (WP_092530985.1 and WP_092530986.1 and WP_092530987.1)

45. MALTHPabc
   ATP [cytosol] + H2O [cytosol] + Maltoheptaose [extracellular space] => ADP [cytosol] + H+ [cytosol] + Maltoheptaose [cytosol] + Phosphate [cytosol]
   Genes: WP_092530985.1 and WP_092530986.1 and WP_092530987.1

46. Maltotriose transport via ABC system (MALTTRabc), EC 3.6.3
   ATP [cytosol] + H2O [cytosol] + Maltotriose [extracellular space] => ADP [cytosol] + H+ [cytosol] + Maltotriose [cytosol] + Phosphate [cytosol]
   Genes: WP_092530142.1 and WP_092530143.1 and WP_092530144.1

47. Melibiose transport via ABC system (import) (MELIBabc)
   ATP [cytosol] + H2O [cytosol] + Melibiose [extracellular space] => ADP [cytosol] + H+ [cytosol] + Melibiose [cytosol] + Phosphate [cytosol]
   Genes: WP_092530142.1 and WP_092530143.1 and WP_092530144.1

48. Magnesium transport in/out via permease (no H+) (MGt5)
   Magnesium [extracellular space] => Magnesium [cytosol]
   Genes: WP_092529658.1 or WP_092530981.1 or WP_092530992.1

49. Manganese transport via ABC system (MNabc), EC 3.6.3.35
   ATP [cytosol] + H2O [cytosol] + Mn2+ [extracellular space] => ADP [cytosol] + H+ [cytosol] + Mn2+ [cytosol] + Phosphate [cytosol]
   Genes: WP_092535434.1 and WP_092535438.1 and WP_092535441.1 and WP_092535444.1

50. Manganese transport in via proton symport (MNt2)
   H+ [extracellular space] + Mn2+ [extracellular space] => H+ [cytosol] + Mn2+ [cytosol]
   Genes: WP_092530089.1

51. Methanesulfonate transport via ABC system (MSO3abc)
   ATP [cytosol] + H2O [cytosol] + Methanesulfonate [extracellular space] => ADP [cytosol] + H+ [cytosol] + Methanesulfonate [cytosol] + Phosphate [cytosol]

52. Sodium proton antiporter (H:NA is 2) (NAt3_2)
   Sodium [cytosol] + 2 H+ [extracellular space] => 2 H+ [cytosol] + Sodium [extracellular space]
   Genes: WP_092537017.1

53. O-antigen unit (O5) translocase (OAO5t3pp)
   H+ [periplasm] + Undecaprenyl diphosphate galactose-rhamnose-mannose-abequose-acetyl [cytosol] => H+ [cytosol] + Undecaprenyl diphosphate galactose-rhamnose-mannose-abequose-acetyl [periplasm]

54. O-antigen unit (O5) translocase (OAO5t3ex)
   Undecaprenyl diphosphate galactose-rhamnose-mannose-abequose-acetyl [periplasm] => Undecaprenyl diphosphate galactose-rhamnose-mannose-abequose-acetyl [extracellular space]

55. Pdima translocase (PDIMAT)
   Phthiocerol dimycocerosate A (Mtb) [cytosol] => Phthiocerol dimycocerosate A (Mtb) [extracellular space]
   Genes: WP_092537057.1

56. Phosphate transport via ABC system (PIabc), EC 3.6.3.27
   ATP [cytosol] + H2O [cytosol] + Phosphate [extracellular space] => ADP [cytosol] + H+ [cytosol] + 2 Phosphate [cytosol]
   Genes: WP_092529930.1

57. L-proline transport via ABC system (PROabc)
   ATP [cytosol] + H2O [cytosol] + L-Proline [extracellular space] => ADP [cytosol] + H+ [cytosol] + Phosphate [cytosol] + L-Proline [cytosol]
   Genes: WP_092529032.1 and WP_092529034.1 and WP_092529036.1 and WP_092529038.1

58. D-ribose transport via ABC system (RIBabc), EC 3.6.3.17
   ATP [cytosol] + H2O [cytosol] + D-Ribose [extracellular space] => ADP [cytosol] + H+ [cytosol] + Phosphate [cytosol] + D-Ribose [cytosol]
   Genes: (WP_092526674.1 and WP_092530848.1 and WP_092530850.1) or (WP_092530985.1 and WP_092530986.1 and WP_092530987.1)

59. L-serine transport via ABC system (periplasm) (SERabcpp)
   ATP [cytosol] + H2O [cytosol] + L-Serine [periplasm] => ADP [cytosol] + H+ [cytosol] + Phosphate [cytosol] + L-Serine [cytosol]
   Genes: WP_092535857.1 and WP_092535860.1 and WP_092535863.1 and WP_092535865.1 and WP_092536075.1

60. Sulfate transport in via proton symport (SO4t2)
   H+ [extracellular space] + Sulfate [extracellular space] => H+ [cytosol] + Sulfate [cytosol]
   Genes: WP_092536842.1

61. Sulfur diffusion (St)
   Sulfur [extracellular space] <=> Sulfur [cytosol]
   Genes: none (spontaneous)

62. Tartrate/succinate antiporter (TARTRt7)
   Succinate [cytosol] + L-tartrate [extracellular space] <=> L-tartrate [cytosol] + Succinate [extracellular space]

63. Taurine transport via ABC system (TAURabc), EC 3.6.3.36
   ATP [cytosol] + H2O [cytosol] + Taurine [extracellular space] => ADP [cytosol] + H+ [cytosol] + Phosphate [cytosol] + Taurine [cytosol]
   Genes: WP_092529421.1 and WP_092529423.1 and WP_092529427.1

64. L threonine reversible transport via proton symport (THRt2r)
   H+ [extracellular space] + L-Threonine [extracellular space] <=> H+ [cytosol] + L-Threonine [cytosol]
   Genes: WP_092529523.1

65. Trehalose  transport via ABC system (TREabc)
   ATP [cytosol] + H2O [cytosol] + Trehalose [extracellular space] => ADP [cytosol] + H+ [cytosol] + Phosphate [cytosol] + Trehalose [cytosol]
   Genes: WP_092530985.1 and WP_092530986.1 and WP_092530987.1

66. Uracil transport in via proton symport (URAt2)
   H+ [extracellular space] + Uracil [extracellular space] => H+ [cytosol] + Uracil [cytosol]
   Genes: WP_092530543.1

67. Urate permease (URATEt_1)
   H+ [extracellular space] + Urate [extracellular space] <=> H+ [cytosol] + Urate [cytosol]
   Genes: WP_092526289.1

68. Xanthine transport in via proton symport (XANt2)
   H+ [extracellular space] + Xanthine [extracellular space] => H+ [cytosol] + Xanthine [cytosol]
   Genes: WP_092526289.1

69. D-xylose transport via ABC system (XYLabc)
   ATP [cytosol] + H2O [cytosol] + D-Xylose [extracellular space] => ADP [cytosol] + H+ [cytosol] + Phosphate [cytosol] + D-Xylose [cytosol]
   Genes: (WP_092528375.1 and WP_092530475.1 and WP_092530848.1) or (WP_092530985.1 and WP_092530986.1 and WP_092530987.1)

70. Cadminum transport out via antiport (CD2t4)
   Cadmium [cytosol] + H+ [extracellular space] + Potassium [extracellular space] => H+ [cytosol] + Potassium [cytosol] + Cadmium [extracellular space]
   Genes: WP_092527135.1

71. NAKtr
   Potassium [cytosol] + Sodium [extracellular space] => Sodium [cytosol] + Potassium [extracellular space]
   Genes: WP_092536881.1

72. Potassium ABC transporter (Kabc), EC 3.6.3.12
   ATP [cytosol] + H2O [cytosol] + Potassium [extracellular space] => ADP [cytosol] + H+ [cytosol] + Potassium [cytosol] + Phosphate [cytosol]
   Genes: WP_092526071.1 and WP_092526074.1 and WP_092528297.1

73. Zinc transport out via antiport (ZN2t4)
   Zinc [cytosol] + H+ [extracellular space] + Potassium [extracellular space] => H+ [cytosol] + Potassium [cytosol] + Zinc [extracellular space]
   Genes: WP_092527135.1

74. Copper transport via ABC system (Cuabc), EC 3.6.3.4
   ATP [cytosol] + H2O [cytosol] + Cu2+ [extracellular space] => ADP [cytosol] + Cu2+ [cytosol] + H+ [cytosol] + Phosphate [cytosol]
   Genes: WP_092532641.1

75. Copper export via ATPase (Cut1), EC 3.6.3.4
   ATP [cytosol] + Cu2+ [cytosol] + H2O [cytosol] => ADP [cytosol] + H+ [cytosol] + Phosphate [cytosol] + Cu2+ [extracellular space]
   Genes: WP_092532629.1 or WP_092532641.1 or WP_092534023.1 or WP_092534031.1